Organism: Blautia obeum. Proteins placed by automatic annotation (unreviewed entries).

Sub-pathway: GMP from XMP (L-Gln route)
Step 1 of 1: GMP synthase (glutamine-hydrolyzing) (EC 6.3.5.2). Genes: guaA (ROSSTS7063_03189, A0A414SAN2)
  XMP + L-glutamine + ATP + H2O = GMP + L-glutamate + AMP + diphosphate + 2 H(+) [RHEA:11680]

Pathway: GMP biosynthesis (purine metabolism) in Blautia obeum.
